L-valine biosynthesis in Ilumatobacter fluminis

Class: Amino-acid biosynthesis. Proteins placed by automatic annotation (unreviewed entries).

Sub-pathway: L-valine from pyruvate
Step 1 of 4: acetolactate synthase (EC 2.2.1.6). Genes: BDK89_3306 (A0A4R7I2K3), BDK89_3307 (A0A4R7I4R3)
  2 pyruvate + H(+) = (2S)-2-acetolactate + CO2 [RHEA:25249]
Step 2 of 4: ketol-acid reductoisomerase (NADP(+)) (EC 1.1.1.86); ketol-acid reductoisomerase [NAD(P)(+)] (EC 1.1.1.383). Genes: ilvC (BDK89_3305, A0A4R7I379)
  (2R)-2,3-dihydroxy-3-methylbutanoate + NADP(+) = (2S)-2-acetolactate + NADPH + H(+) [RHEA:22068]
  (2R,3R)-2,3-dihydroxy-3-methylpentanoate + NADP(+) = (S)-2-ethyl-2-hydroxy-3-oxobutanoate + NADPH + H(+) [RHEA:13493]
Step 3 of 4: dihydroxy-acid dehydratase (EC 4.2.1.9). Genes: ilvD (BDK89_3317, A0A4R7I4S0)
  (2R,3R)-2,3-dihydroxy-3-methylpentanoate = (S)-3-methyl-2-oxopentanoate + H2O [RHEA:27694]
  (2R)-2,3-dihydroxy-3-methylbutanoate = 3-methyl-2-oxobutanoate + H2O [RHEA:24809]
Step 4 of 4: branched-chain-amino-acid transaminase (EC 2.6.1.42). Genes: ilvE (BDK89_2501, A0A4R7I143)
  L-isoleucine + 2-oxoglutarate = (S)-3-methyl-2-oxopentanoate + L-glutamate [RHEA:24801]
  L-leucine + 2-oxoglutarate = 4-methyl-2-oxopentanoate + L-glutamate [RHEA:18321]
  L-valine + 2-oxoglutarate = 3-methyl-2-oxobutanoate + L-glutamate [RHEA:24813]
